S-adenosyl-L-methionine biosynthesis in Nonomuraea turkmeniaca

Class: Amino-acid biosynthesis. Proteins placed by automatic annotation (unreviewed entries).

Sub-pathway: S-adenosyl-L-methionine from L-methionine
Step 1 of 1: methionine adenosyltransferase (EC 2.5.1.6). Genes: metK (ETD86_32530, A0A5S4F7X2)
  L-methionine + ATP + H2O = S-adenosyl-L-methionine + phosphate + diphosphate [RHEA:21080]
